EMBL GEMs Phycicoccus cremeus CGMCC 1 6963: Histidine metabolism
Organism: Phycicoccus cremeus CGMCC 1 6963
17 reactions and 18 genes.
The model file names no subsystems; reactions are grouped by the subsystem or pathway that their identifiers have in BiGG, VMH, KEGG or MetaCyc, so a group may be only a fragment of its pathway.

1. Allantoate amidinohydrolase  reversible, EC 3.5.3.4
   Allantoate + H2O <-> (-)-Ureidoglycolate + Urea  (cytosol)
   Genes: WP_091759162.1

2. Phosphoribosylpyrophosphate synthetase, EC 2.7.6.1
   ATP + Alpha-D-Ribose 5-phosphate <-> AMP + H+ + 5-Phospho-alpha-D-ribose 1-diphosphate  (cytosol)
   Genes: WP_091760190.1 or WP_091763432.1

3. ATP phosphoribosyltransferase, EC 2.4.2.17
   ATP + 5-Phospho-alpha-D-ribose 1-diphosphate -> Diphosphate + 1-(5-Phosphoribosyl)-ATP  (cytosol)
   Genes: WP_091760702.1

4. Phosphoribosyl-ATP pyrophosphatase, EC 3.6.1.31
   H2O + 1-(5-Phosphoribosyl)-ATP -> H+ + Diphosphate + 1-(5-Phosphoribosyl)-AMP  (cytosol)
   Genes: WP_091760705.1

5. Phosphoribosyl-AMP cyclohydrolase, EC 3.5.4.19
   H2O + 1-(5-Phosphoribosyl)-AMP -> 1-(5-Phosphoribosyl)-5-[(5-phosphoribosylamino)methylideneamino]imidazole-4-carboxamide  (cytosol)
   Genes: WP_091760666.1

6. 1-(5-phosphoribosyl)-5-[(5-phosphoribosylamino)methylideneamino)imidazole-4-carboxamide isomerase, EC 5.3.1.16
   1-(5-Phosphoribosyl)-5-[(5-phosphoribosylamino)methylideneamino]imidazole-4-carboxamide <-> 5-[(5-phospho-1-deoxyribulos-1-ylamino)methylideneamino]-1-(5-phosphoribosyl)imidazole-4-carboxamide  (cytosol)
   Genes: WP_091763080.1

7. Imidazole-glycerol-3-phosphate synthase, EC 4.1.3.-
   L-Glutamine + 5-[(5-phospho-1-deoxyribulos-1-ylamino)methylideneamino]-1-(5-phosphoribosyl)imidazole-4-carboxamide -> 5-Amino-1-(5-Phospho-D-ribosyl)imidazole-4-carboxamide + D-erythro-1-(Imidazol-4-yl)glycerol 3-phosphate + L-Glutamate + H+  (cytosol)
   Genes: WP_091760974.1

8. Imidazoleglycerol-phosphate dehydratase, EC 4.2.1.19
   D-erythro-1-(Imidazol-4-yl)glycerol 3-phosphate -> H2O + 3-(Imidazol-4-yl)-2-oxopropyl phosphate  (cytosol)
   Genes: WP_091763074.1

9. Histidinol-phosphate transaminase, EC 2.6.1.9
   L-Glutamate + 3-(Imidazol-4-yl)-2-oxopropyl phosphate -> 2-Oxoglutarate + L-Histidinol phosphate  (cytosol)
   Genes: WP_091762552.1 or WP_091763072.1

10. Histidinol-phosphatase, EC 3.1.3.15
   H2O + L-Histidinol phosphate -> L-Histidinol + Phosphate  (cytosol)
   Genes: WP_091755481.1 or WP_091755927.1

11. Histidinol dehydrogenase, EC 1.1.1.23
   H2O + L-Histidinol + 2 Nicotinamide adenine dinucleotide -> 3 H+ + L-Histidine + 2 Nicotinamide adenine dinucleotide - reduced  (cytosol)
   Genes: WP_091763070.1

12. Histidase r, EC 4.3.1.3
   L-Histidine -> Ammonium + Urocanate  (cytosol)
   Genes: WP_091758777.1

13. Urocanase, EC 4.2.1.49
   H2O + Urocanate -> 4-Imidazolone-5-propanoate  (cytosol)
   Genes: WP_091758774.1

14. Imidazolonepropionase, EC 3.5.2.7
   H2O + 4-Imidazolone-5-propanoate -> H+ + N-Formimidoyl-L-glutamate  (cytosol)
   Genes: WP_091759160.1

15. Formimidoylglutamase, EC 3.5.3.8
   H+ + H2O + N-Formimidoyl-L-glutamate -> L-Glutamate + Formamide  (cytosol)

16. FORGLUIH, EC 3.5.3.13
   2 H+ + H2O + N-Formimidoyl-L-glutamate -> Ammonia + N-Formyl-L-glutamate  (cytosol)
   Genes: WP_091758765.1

17. N-Formyl-L-glutamate amidohydrolase, EC 3.5.1.68
   H2O + N-Formyl-L-glutamate -> Formate + L-Glutamate + 2 H+  (cytosol)